A KEGG organism pathway
Organism: Oceanispirochaeta crateris (Prokaryotes > Bacteria > Spirochaetota > Oceanispirochaeta)
Derived from the reference map by orthology, which does not show that the pathway is active here.

Reactions
  Daidzin => Daidzein. Daidzin + H2O <=> Daidzein + beta-D-Glucose (R13051, EC 3.2.1.21). Catalysed by beta-glucosidase: EXM22_12705.
  Genistin => Genistein. Genistin + H2O <=> Genistein + beta-D-Glucose (R13052, EC 3.2.1.21). Catalysed by beta-glucosidase: EXM22_12705.
  Isoquercitrin => Quercetin. Isoquercitrin + H2O <=> Quercetin + beta-D-Glucose (R13065, EC 3.2.1.21). Catalysed by beta-glucosidase: EXM22_12705.
  Naringenin 7-O-beta-D-glucoside => Naringenin. Naringenin 7-O-beta-D-glucoside + H2O <=> Naringenin + beta-D-Glucose (R13081, EC 3.2.1.21). Catalysed by beta-glucosidase: EXM22_12705.

This pathway is Degradation of flavonoids - Oceanispirochaeta crateris.
KEGG pathway ock00946
Class: Metabolism > Biosynthesis of other secondary metabolites
